A KEGG organism pathway
Organism: Burkholderia mallei NCTC 10247 (Prokaryotes > Bacteria > Betaproteobacteria > Burkholderia)
Derived from the reference map by orthology, which does not show that the pathway is active here.

[Reactions]
L-Methionine => S-Adenosyl-L-methionine. Orthophosphate + Diphosphate + S-Adenosyl-L-methionine <=> ATP + L-Methionine + H2O (R00177, EC 2.5.1.6). Catalysed by S-adenosylmethionine synthetase: metK (BM44_3094).
cis-beta-D-Glucosyl-2-hydroxycinnamate => cis-2-Hydroxycinnamate. cis-beta-D-Glucosyl-2-hydroxycinnamate + H2O <=> cis-2-Hydroxycinnamate + D-Glucose (R04998, EC 3.2.1.21). Catalysed by beta-glucosidase: BM44_3186, BM44_3187.
3-Dehydroshikimate => 3,5-Dehydroshikimate. 3-Dehydroshikimate + NADP+ <=> 3,5-Dehydroshikimate + NADPH + H+ (R12885, EC 1.1.1.25). Catalysed by shikimate dehydrogenase: aroE (BM44_79).

Name of this pathway: Biosynthesis of various plant secondary metabolites - Burkholderia mallei NCTC 10247
KEGG pathway bmaz00999
Class: Metabolism > Biosynthesis of other secondary metabolites
